Organism: Oryza sativa ssp. japonica
Source: MapMan bin assignment (PLAZA 5.0)

FLS2-BAK1 flagellin receptor complex (9):
- LOC4336035 (LRR receptor kinase SERK2-like)
- LOC4340544 (LRR receptor kinase SERK2-like)
- LOC4344796 (uncharacterized LOC4344796)
- LOC4326402 (receptor-like cytoplasmic kinase 176)
- LOC4344785 (LRR receptor kinase BAK1-like)
- LOC4337593 (receptor-like cytoplasmic kinase 176)
- LOC4334605 (receptor-like cytoplasmic kinase 176)
- LOC4332405 (receptor-like cytoplasmic kinase 176)
- LOC4337016 (LRR receptor-like serine/threonine-protein kinase FLS2)

Protein kinase (2):
LOC4331518 LOC9270011

Protein kinase (2):
- LOC4331163 (serine/threonine-protein kinase PCRK1)
- LOC4348733 (serine/threonine-protein kinase PCRK1)

MapMan bin: External stimuli response > pathogen > pattern-triggered immunity (PTI) network > bacterial elicitor response
Identifier: 26.9.1.1
Parent bin: External stimuli response > pathogen > pattern-triggered immunity (PTI) network
Child terms with annotated genes: External stimuli response > pathogen > pattern-triggered immunity (PTI) network > bacterial elicitor response > FLS2-BAK1 flagellin receptor complex (9); External stimuli response > pathogen > pattern-triggered immunity (PTI) network > bacterial elicitor response > protein kinase (BSK1) (2); External stimuli response > pathogen > pattern-triggered immunity (PTI) network > bacterial elicitor response > protein kinase (PCRK) (2)
